Pathway: Carbohydrate digestion and absorption - Ovis aries (sheep)
KEGG pathway oas04973
Organism: Ovis aries (sheep) (Eukaryotes > Animals > Mammals > Artiodactyla)
Derived from the reference map by orthology, which does not show that the pathway is active here.
Class: Organismal Systems > Digestive system

Dietary carbohydrate in humans and omnivorous animals is a major nutrient. The carbohydrates that we ingest vary from the lactose in milk to complex carbohydrates. These carbohydrates are digested to monosaccharides, mostly glucose, galactose and fructose, prior to absorption in the small intestine. Glucose and galactose are initially transported into the enterocyte by SGLT1 located in the apical brush border membrane and then exit through the basolateral membrane by either GLUT2 or exocytosis. In a new model of intestinal glucose absorption, transport by SGLT1 induces rapid insertion and activation of GLUT2 in the brush border membrane by a PKC betaII-dependent mechanism. Moreover, trafficking of apical GLUT2 is rapidly up-regulated by glucose and artificial sweeteners, which act through T1R2 + T1R3/alpha-gustducin to activate PLC-beta2 and PKC-beta II. Fructose is transported separately by the brush border GLUT5 and then released out of the enterocyte into the blood by GLUT2.

Interactions and regulation (reference wiring, genes placed by orthology):
- Key: -> activation, -| inhibition, => induced expression, =| repressed expression, --- binding, -+- dissociation, ..> indirect effect, -/- lost interaction, ... state change.
- D-Fructose -> PIK3R2 group (PIK3R2, PIK3R1, PIK3R3, PIK3CB, PIK3CA, PIK3CD)
- PIK3R2 group -> Phosphatidylinositol-3,4,5-trisphosphate
- Phosphatidylinositol-3,4,5-trisphosphate -> AKT1/AKT3/AKT2
- AKT1/AKT3/AKT2 -> SLC2A5/114108606 [SLC2A5] (indirect effect)
- the complex of TAS1R2 + TAS1R3 -> GNAT3
- GNAT3 -> PLCB1 group (PLCB1, PLCB4, PLCB2, PLCB3)
- PLCB1 group -> Diacylglycerol
- Diacylglycerol -> PRKCB
- PRKCB -> SLC2A2 (indirect effect)

Genes:
- HK1 (100036759): hexokinase-1 isoform X1 [K00844; EC 2.7.1.1]
- HK2 (101107690): hexokinase-2 isoform X1 [K00844; EC 2.7.1.1]
- HKDC1 (101107841): hexokinase HKDC1 isoform X2 [K00844; EC 2.7.1.1]
- HK3 (101119209): hexokinase-3 isoform X1 [K00844; EC 2.7.1.1]
- PIK3CB (101109759): phosphatidylinositol 4,5-bisphosphate 3-kinase catalytic subunit beta isoform [K00922; EC 2.7.1.153]
- PIK3CA (101110015): phosphatidylinositol 4,5-bisphosphate 3-kinase catalytic subunit alpha isoform [K00922; EC 2.7.1.153]
- PIK3CD (101117348): phosphatidylinositol 4,5-bisphosphate 3-kinase catalytic subunit delta isoform isoform X3 [K00922; EC 2.7.1.153]
- G6PC1 (100037689): glucose-6-phosphatase catalytic subunit 1 isoform X1 [K01084; EC 3.1.3.9]
- G6PC3 (101113421): glucose-6-phosphatase 3 isoform X1 [K01084; EC 3.1.3.9]
- G6PC2 (101121493): glucose-6-phosphatase 2 [K01084; EC 3.1.3.9]
- AMY2B (101118831): alpha-amylase 2B [K01176; EC 3.2.1.1]
- SI (101102774): sucrase-isomaltase, intestinal isoform X1 [K01203; EC 3.2.1.48, 3.2.1.10]
- LCT (101104042): lactase/phlorizin hydrolase [K01229; EC 3.2.1.108, 3.2.1.62]
- FXYD2 (114118392): sodium/potassium-transporting ATPase subunit gamma isoform X1 [K01538]
- ATP1A3 (101103751): sodium/potassium-transporting ATPase subunit alpha-3 isoform X2 [K01539; EC 7.2.2.13]
- 101118148: sodium/potassium-transporting ATPase subunit alpha-2 isoform X2 [K01539; EC 7.2.2.13]
- 101118398: sodium/potassium-transporting ATPase subunit alpha-4 [K01539; EC 7.2.2.13]
- ATP1A1 (443381): sodium/potassium-transporting ATPase subunit alpha-1 [K01539; EC 7.2.2.13]
- ATP1B2 (101103490): sodium/potassium-transporting ATPase subunit beta-2 [K01540]
- ATP1B3 (101107568): sodium/potassium-transporting ATPase subunit beta-3 isoform X2 [K01540]
- ATP1B4 (101113044): protein ATP1B4 isoform X3 [K01540]
- 114117245: sodium/potassium-transporting ATPase subunit beta-3-like [K01540]
- 114117869: LOW QUALITY PROTEIN: sodium/potassium-transporting ATPase subunit beta-3 [K01540]
- ATP1B1 (443384): sodium/potassium-transporting ATPase subunit beta-1 [K01540]
- PIK3R2 (101111546): phosphatidylinositol 3-kinase regulatory subunit beta isoform X2 [K02649]
- PIK3R1 (101121455): phosphatidylinositol 3-kinase regulatory subunit alpha isoform X3 [K02649]
- PIK3R3 (101123247): phosphatidylinositol 3-kinase regulatory subunit gamma isoform X1 [K02649]
- AKT1 (100294652): RAC-alpha serine/threonine-protein kinase [K04456; EC 2.7.11.1]
- AKT3 (101118462): RAC-gamma serine/threonine-protein kinase isoform X2 [K04456; EC 2.7.11.1]
- AKT2 (101119242): RAC-beta serine/threonine-protein kinase [K04456; EC 2.7.11.1]
- TAS1R2 (101106153): taste receptor type 1 member 2 [K04625]
- TAS1R3 (101104514): taste receptor type 1 member 3 [K04626]
- CACNA1D (101106371): voltage-dependent L-type calcium channel subunit alpha-1D isoform X9 [K04851]
- PLCB1 (101103585): 1-phosphatidylinositol 4,5-bisphosphate phosphodiesterase beta-1 isoform X1 [K05858; EC 3.1.4.11]
- PLCB4 (101106864): 1-phosphatidylinositol 4,5-bisphosphate phosphodiesterase beta-4 isoform X9 [K05858; EC 3.1.4.11]
- PLCB2 (101113074): 1-phosphatidylinositol 4,5-bisphosphate phosphodiesterase beta-2 isoform X1 [K05858; EC 3.1.4.11]
- PLCB3 (101116105): 1-phosphatidylinositol 4,5-bisphosphate phosphodiesterase beta-3 [K05858; EC 3.1.4.11]
- SLC2A2 (443205): solute carrier family 2, facilitated glucose transporter member 2 [K07593]
- 114108606: solute carrier family 2, facilitated glucose transporter member 5-like isoform X1 [K08143]
- SLC2A5 (443507): solute carrier family 2, facilitated glucose transporter member 5 [K08143]
- SLC37A4 (101105355): glucose-6-phosphate exchanger SLC37A4 isoform X2 [K08171]
- MGAM (101113407): maltase-glucoamylase [K12047; EC 3.2.1.20, 3.2.1.3]
- 101113672: probable maltase-glucoamylase 2 [K12047; EC 3.2.1.20, 3.2.1.3]
- 101114215: sodium/glucose cotransporter 1-like [K14158]
- SLC5A1 (492300): sodium/glucose cotransporter 1 [K14158]
- PRKCB (101118410): protein kinase C beta type isoform X1 [K19662; EC 2.7.11.13]
- GNAT3 (101115534): guanine nucleotide-binding protein G(t) subunit alpha 3 [K19729]
